Phenylalanine, tyrosine and tryptophan biosynthesis - Symbiopectobacterium purcellii
KEGG pathway sym00400
Organism: Symbiopectobacterium purcellii (Prokaryotes > Bacteria > Enterobacteria > Symbiopectobacterium)
Genes are placed on KEGG's reference pathway by orthology. The organism may not use every step.
Class: Metabolism > Amino acid metabolism

## Shikimate pathway, phosphoenolpyruvate + erythrose-4P => chorismate (module M00022, complete in this genome)
1) Phosphoenolpyruvate + D-Erythrose 4-phosphate => 2-Dehydro-3-deoxy-D-arabino-heptonate 7-phosphate. Phosphoenolpyruvate + D-Erythrose 4-phosphate + H2O <=> 2-Dehydro-3-deoxy-D-arabino-heptonate 7-phosphate + Orthophosphate (R01826, EC 2.5.1.54). Catalysed by 3-deoxy-7-phosphoheptulonate synthase: K6K13_12595, K6K13_16005, aroG (K6K13_06580).
2) 2-Dehydro-3-deoxy-D-arabino-heptonate 7-phosphate => 3-Dehydroquinate. 2-Dehydro-3-deoxy-D-arabino-heptonate 7-phosphate <=> 3-Dehydroquinate + Orthophosphate (R03083, EC 4.2.3.4). Catalysed by 3-dehydroquinate synthase: aroB (K6K13_21600).
3) 3-Dehydroquinate <=> 3-Dehydroshikimate. 3-Dehydroquinate <=> 3-Dehydroshikimate + H2O (R03084, EC 4.2.1.10). Catalysed by 3-dehydroquinate dehydratase II: aroQ (K6K13_01140).
4) 3-Dehydroshikimate <=> Shikimate. Shikimate + NADP+ <=> 3-Dehydroshikimate + NADPH + H+ (R02413, EC 1.1.1.25, 1.1.1.282). Catalysed by shikimate dehydrogenase: aroE (K6K13_21130); quinate/shikimate dehydrogenase: ydiB (K6K13_13495).
5) Shikimate => Shikimate 3-phosphate. ATP + Shikimate <=> ADP + Shikimate 3-phosphate (R02412, EC 2.7.1.71). Catalysed by shikimate kinase: aroL (K6K13_13475), aroL (K6K13_18620), aroK (K6K13_21605).
6) Shikimate 3-phosphate <=> 5-O-(1-Carboxyvinyl)-3-phosphoshikimate. Phosphoenolpyruvate + Shikimate 3-phosphate <=> Orthophosphate + 5-O-(1-Carboxyvinyl)-3-phosphoshikimate (R03460, EC 2.5.1.19). Catalysed by 3-phosphoshikimate 1-carboxyvinyltransferase: aroA (K6K13_12305).
7) 5-O-(1-Carboxyvinyl)-3-phosphoshikimate => Chorismate. 5-O-(1-Carboxyvinyl)-3-phosphoshikimate <=> Chorismate + Orthophosphate (R01714, EC 4.2.3.5). Catalysed by chorismate synthase: aroC (K6K13_14240).

## Tryptophan biosynthesis, chorismate => tryptophan (module M00023, complete in this genome)
1) Chorismate => Anthranilate. Chorismate + Ammonia <=> Anthranilate + Pyruvate + H2O (R00985, EC 4.1.3.27). Catalysed by anthranilate synthase component I: K6K13_10220; anthranilate synthase component II: K6K13_10225. Alternatively: Chorismate + L-Glutamine <=> Anthranilate + Pyruvate + L-Glutamate (R00986, EC 4.1.3.27). Catalysed by anthranilate synthase component I: K6K13_10220; anthranilate synthase component II: K6K13_10225.
2) Anthranilate <=> N-(5-Phospho-D-ribosyl)anthranilate. N-(5-Phospho-D-ribosyl)anthranilate + Diphosphate <=> Anthranilate + 5-Phospho-alpha-D-ribose 1-diphosphate (R01073, EC 2.4.2.18). Catalysed by anthranilate phosphoribosyltransferase: trpD (K6K13_10230).
3) N-(5-Phospho-D-ribosyl)anthranilate <=> 1-(2-Carboxyphenylamino)-1-deoxy-D-ribulose 5-phosphate (R03509, EC 5.3.1.24). Catalysed by indole-3-glycerol phosphate synthase / phosphoribosylanthranilate isomerase: trpCF (K6K13_10235).
4) 1-(2-Carboxyphenylamino)-1-deoxy-D-ribulose 5-phosphate <=> Indoleglycerol phosphate. 1-(2-Carboxyphenylamino)-1-deoxy-D-ribulose 5-phosphate <=> Indoleglycerol phosphate + CO2 + H2O (R03508, EC 4.1.1.48). Catalysed by indole-3-glycerol phosphate synthase / phosphoribosylanthranilate isomerase: trpCF.
5) Indoleglycerol phosphate <=> L-Tryptophan. L-Serine + Indoleglycerol phosphate <=> L-Tryptophan + D-Glyceraldehyde 3-phosphate + H2O (R02722, EC 4.2.1.20). Catalysed by tryptophan synthase alpha chain: trpA (K6K13_10245); tryptophan synthase beta chain: trpB (K6K13_10240).

## Phenylalanine biosynthesis, chorismate => phenylpyruvate => phenylalanine (module M00024, complete in this genome)
1) Chorismate <=> Prephenate (R01715, EC 5.4.99.5). Catalysed by chorismate mutase: K6K13_03480; chorismate mutase / prephenate dehydratase: pheA (K6K13_15995); chorismate mutase / prephenate dehydrogenase: tyrA (K6K13_16000).
2) Prephenate => Phenylpyruvate. Prephenate <=> Phenylpyruvate + H2O + CO2 (R01373, EC 4.2.1.51). Catalysed by chorismate mutase / prephenate dehydratase: pheA.
3) Phenylpyruvate <=> L-Phenylalanine. L-Phenylalanine + 2-Oxoglutarate <=> Phenylpyruvate + L-Glutamate (R00694, EC 2.6.1.1, 2.6.1.57, 2.6.1.9). Catalysed by aspartate aminotransferase: K6K13_11830; histidinol-phosphate aminotransferase: hisC (K6K13_12255), hisC (K6K13_19635); aromatic-amino-acid transaminase: K6K13_17590.

## Tyrosine biosynthesis, chorismate => HPP => tyrosine (module M00025, complete in this genome)
1) Chorismate <=> Prephenate. Reaction R01715 (K6K13_03480, pheA, tyrA), as in step 1 of module M00024.
2) Prephenate <=> 3-(4-Hydroxyphenyl)pyruvate. Prephenate + NAD+ <=> 3-(4-Hydroxyphenyl)pyruvate + CO2 + NADH + H+ (R01728, EC 1.3.1.12). Catalysed by chorismate mutase / prephenate dehydrogenase: tyrA.
3) 3-(4-Hydroxyphenyl)pyruvate <=> L-Tyrosine. L-Tyrosine + 2-Oxoglutarate <=> 3-(4-Hydroxyphenyl)pyruvate + L-Glutamate (R00734, EC 2.6.1.1, 2.6.1.57, 2.6.1.9). Catalysed by aspartate aminotransferase: K6K13_11830; histidinol-phosphate aminotransferase: hisC; aromatic-amino-acid transaminase: K6K13_17590.

## Further reactions
* Prephenate => L-Arogenate. Oxaloacetate + L-Arogenate <=> L-Aspartate + Prephenate (R01731, EC 2.6.1.57). Catalysed by aromatic-amino-acid transaminase: K6K13_17590.
* L-Arogenate => L-Phenylalanine. L-Arogenate <=> L-Phenylalanine + H2O + CO2 (R00691, EC 4.2.1.51). Catalysed by chorismate mutase / prephenate dehydratase: pheA.
* Shikimate <=> 3-Dehydroshikimate. Shikimate + NAD+ <=> 3-Dehydroshikimate + NADH + H+ (R06847, EC 1.1.1.282). Catalysed by quinate/shikimate dehydrogenase: ydiB.
* Indoleglycerol phosphate <=> Indole. Indoleglycerol phosphate <=> Indole + D-Glyceraldehyde 3-phosphate (R02340, EC 4.2.1.20). Catalysed by tryptophan synthase alpha chain: trpA; tryptophan synthase beta chain: trpB.
* Indole => L-Tryptophan. L-Serine + Indole <=> L-Tryptophan + H2O (R00674, EC 4.2.1.20). Catalysed by tryptophan synthase alpha chain: trpA; tryptophan synthase beta chain: trpB.
* Quinate <=> 3-Dehydroquinate. Quinate + NAD+ <=> 3-Dehydroquinate + NADH + H+ (R01872, EC 1.1.1.282). Catalysed by quinate/shikimate dehydrogenase: ydiB.
* Quinate <=> 3-Dehydroquinate. Quinate + NADP+ <=> 3-Dehydroquinate + NADPH + H+ (R06846, EC 1.1.1.282). Catalysed by quinate/shikimate dehydrogenase: ydiB.

## Modules complete in this genome
* Shikimate pathway, phosphoenolpyruvate + erythrose-4P => chorismate (M00022)
* Tryptophan biosynthesis, chorismate => tryptophan (M00023)
* Phenylalanine biosynthesis, chorismate => phenylpyruvate => phenylalanine (M00024)
* Tyrosine biosynthesis, chorismate => HPP => tyrosine (M00025)
